L-threonine biosynthesis in Lapidilactobacillus concavus DSM 17758

Class: Amino-acid biosynthesis. Proteins placed by automatic annotation (unreviewed entries).

Sub-pathway: L-threonine from L-aspartate
Step 1 of 5: aspartate kinase (EC 2.7.2.4). Genes: FC15_GL000746 (A0A0R1VYD1)
  L-aspartate + ATP = 4-phospho-L-aspartate + ADP [RHEA:23776]
Step 2 of 5: aspartate-semialdehyde dehydrogenase (EC 1.2.1.11). Genes: asd (FC15_GL000752, A0A0R1VYC0)
  L-aspartate 4-semialdehyde + phosphate + NADP(+) = 4-phospho-L-aspartate + NADPH + H(+) [RHEA:24284]
